LPS lipid A biosynthesis in Flagellimonas maritima

Class: Bacterial outer membrane biogenesis. Proteins placed by automatic annotation (unreviewed entries).

Member: UDP-3-O-(3-hydroxymyristoyl)glucosamine N-acyltransferase (EC 2.3.1.191). Genes: lpxD (HME9304_03064, A0A2Z4LW77)
  a UDP-3-O-[(3R)-3-hydroxyacyl]-alpha-D-glucosamine + a (3R)-hydroxyacyl-[ACP] = a UDP-2-N,3-O-bis[(3R)-3-hydroxyacyl]-alpha-D-glucosamine + holo-[ACP] + H(+) [RHEA:53836]
